Organism: Deferribacteraceae bacterium V6Fe1, genome GCA_022813675.1 (Deferribacterota); 10 of 18 orthologous groups of one pathway present.

- Pgi, Glucose-6-phosphate isomerase (COG0166; EC 5.3.1.9): DSN97_07395 (UOD33988.1, 451 aa)
  alpha-D-glucose 6-phosphate = beta-D-fructose 6-phosphate
- PfkA, 6-phosphofructokinase, ATP- or PPi-dependent (COG0205; EC 2.7.1.11;EC 2.7.1.90): DSN97_09035 (UOD34292.1, 320 aa)
  beta-D-fructose 6-phosphate + ATP = beta-D-fructose 1,6-bisphosphate + ADP + H(+); beta-D-fructose 6-phosphate + diphosphate = beta-D-fructose 1,6-bisphosphate + phosphate + H(+)
- Fba, Fructose bisphosphate aldolase, class II (COG0191; EC 4.1.2.13): DSN97_02880 (UOD35298.1, 324 aa)
  beta-D-fructose 1,6-bisphosphate = D-glyceraldehyde 3-phosphate + dihydroxyacetone phosphate
- TpiA, Triosephosphate isomerase (COG0149; EC 5.3.1.1): DSN97_00130 (UOD34782.1, 249 aa)
  D-glyceraldehyde 3-phosphate = dihydroxyacetone phosphate
- GapA, Glyceraldehyde-3-phosphate dehydrogenase (COG0057; EC 1.2.1.12): DSN97_00870 (UOD34920.1, 332 aa), DSN97_04625 (UOD35609.1, 478 aa)
  D-glyceraldehyde 3-phosphate + phosphate + NAD(+) = (2R)-3-phospho-glyceroyl phosphate + NADH + H(+)
- Pgk, 3-phosphoglycerate kinase (COG0126; EC 2.7.2.3): DSN97_00865 (UOD34919.1, 391 aa)
  (2R)-3-phosphoglycerate + ATP = (2R)-3-phospho-glyceroyl phosphate + ADP
- GpmI, Phosphoglycerate mutase, BPG-independent (COG0696; EC 5.4.2.12): DSN97_00885 (UOD34923.1, 506 aa)
  (2R)-2-phosphoglycerate = (2R)-3-phosphoglycerate
- ApgM, Phosphoglycerate mutase, BPG-independent, archaeal type (COG3635; EC 5.4.2.12): DSN97_09890 (UOD34455.1, 388 aa)
  (2R)-2-phosphoglycerate = (2R)-3-phosphoglycerate
- Eno, Enolase (COG0148; EC 4.2.1.11): DSN97_08920 (UOD34272.1, 428 aa)
  (2R)-2-phosphoglycerate = phosphoenolpyruvate + H2O
- PykF, Pyruvate kinase (COG0469; EC 2.7.1.40): DSN97_11470 (UOD34743.1, 468 aa)
  pyruvate + ATP = phosphoenolpyruvate + ADP + H(+)
Not found in this genome: Glk (COG0837), Hxk (COG5026), OxdD (COG2140), RbsK (COG0524), Pfk2 (COG4809), Fba1 (COG3588), FbaB (COG1830), GpmA (COG0588)

Pathway or system: Glycolysis.
